Ligand: fgg
Organism: Xenopus tropicalis

Receptors in cell-cell communication lists:
iqgap3: listed by ConnectomeDB2025; inferred from the human pair; PMID 24661950
itga2b: listed by ConnectomeDB2025; inferred from the human pair; PMID 15031111, 15378069, 18710925, 2018974, 23551977, 26631735
itgad: listed by ConnectomeDB2025; inferred from the human pair; PMID 16601240
itgav: listed by ConnectomeDB2025; inferred from the human pair; PMID 15031111
itgb2: listed by ConnectomeDB2025; inferred from the human pair; PMID 16601240
itgb3: listed by ConnectomeDB2025; inferred from the human pair; PMID 15031111, 15378069, 18710925, 23551977